Organism: Sorghum bicolor
Source: MapMan bin assignment (PLAZA 5.0)

Component DRD1 (2):
LOC8076538, LOC8082141

Component DMS3 (1):
- LOC8078089 (protein DEFECTIVE IN MERISTEM SILENCING 3)

Component RDM1 (1):
Sobic.010G197900

MapMan bin: Chromatin organisation > DNA methylation > RNA-directed DNA methylation (RdDM) pathway > DNA methylation accessory complex (DDR)
Identifier: 12.5.1.14
Parent bin: Chromatin organisation > DNA methylation > RNA-directed DNA methylation (RdDM) pathway
Child terms with annotated genes: Chromatin organisation > DNA methylation > RNA-directed DNA methylation (RdDM) pathway > DNA methylation accessory complex (DDR) > component DRD1 (2); Chromatin organisation > DNA methylation > RNA-directed DNA methylation (RdDM) pathway > DNA methylation accessory complex (DDR) > component DMS3 (1); Chromatin organisation > DNA methylation > RNA-directed DNA methylation (RdDM) pathway > DNA methylation accessory complex (DDR) > component RDM1 (1)
